A KEGG organism pathway
Organism: Methanomethylophilus alvi (Prokaryotes > Archaea > Thermoplasmatota > Methanomethylophilus)
Genes are placed on KEGG's reference pathway by orthology. The organism may not use every step.

## Reactions
  L-Tyrosine <=> 3-(4-Hydroxyphenyl)pyruvate. L-Tyrosine + 2-Oxoglutarate <=> 3-(4-Hydroxyphenyl)pyruvate + L-Glutamate (R00734, EC 2.6.1.1, 2.6.1.9). Catalysed by aspartate aminotransferase: MMALV_01630; histidinol-phosphate aminotransferase: MMALV_00840, MMALV_04980.

This pathway is Tyrosine metabolism - Methanomethylophilus alvi.
KEGG pathway max00350
Class: Metabolism > Amino acid metabolism
